TRNA-queuosine biosynthesis in Pontixanthobacter rizhaonensis

Class: tRNA modification. Proteins placed by automatic annotation (unreviewed entries).

Member: preQ1 synthase (EC 1.7.1.13). Genes: queF (HKD42_01995, A0A848QJ62)
  7-aminomethyl-7-carbaguanine + 2 NADP(+) = 7-cyano-7-carbaguanine + 2 NADPH + 3 H(+) [RHEA:13409]
Member: tRNA-guanosine(34) preQ1 transglycosylase (EC 2.4.2.29). Genes: tgt (HKD42_04535, A0A848QKH8)
  7-aminomethyl-7-carbaguanine + guanosine(34) in tRNA = 7-aminomethyl-7-carbaguanosine(34) in tRNA + guanine [RHEA:24104]
Member: S-adenosylmethionine:tRNA ribosyltransferase-isomerase (EC 2.4.99.17). Genes: queA (HKD42_04515, A0A848QMB7)
  7-aminomethyl-7-carbaguanosine(34) in tRNA + S-adenosyl-L-methionine = epoxyqueuosine(34) in tRNA + adenine + L-methionine + 2 H(+) [RHEA:32155]
Member: epoxyqueuosine reductase (EC 1.17.99.6). Genes: queG (HKD42_10580, A0A848QPH8)
  epoxyqueuosine(34) in tRNA + AH2 = queuosine(34) in tRNA + A + H2O [RHEA:32159]
